One subsystem of Corynebacterium-Pseudopelargi (paromita98/RECONSTRUCTION-OF-GENOME-SCALE-METABOLIC-MODEL), a genome-scale metabolic model of Corynebacterium pseudopelargi: 5 reactions and 2 genes.

1. ATP:AMP phosphotransferase, EC 2.7.4.3
   H+ + ATP + AMP <-> 2 ADP  (cytosol)
   Genes: NZ_CP033898_1_1959961_1959425

2. IMP:L-aspartate ligase (GDP-forming), EC 6.3.4.4
   GTP + L-Aspartate + IMP -> Phosphate + 2 H+ + GDP + Adenylosuccinate  (cytosol)
   Genes: NZ_CP033898_1_282033_283319

3. N6-(1,2-dicarboxyethyl)AMP AMP-lyase (fumarate-forming), EC 4.3.2.2
   Adenylosuccinate <-> AMP + Fumarate  (cytosol)

4. 1-(5'-Phosphoribosyl)-5-amino-4-(N-succinocarboxamide)-imidazole AMP-lyase, EC 4.3.2.2
   SAICAR <-> H+ + Fumarate + AICAR  (cytosol)

5. ATP:dAMP phosphotransferase, EC 2.7.4.3
   H+ + ATP + dAMP <-> ADP + dADP  (cytosol)
   Genes: NZ_CP033898_1_1959961_1959425

Subsystem: adenosine ribonucleotides de novo biosynthesis